A KEGG organism pathway
Organism: Microbacterium plantarum (Prokaryotes > Bacteria > Actinomycetota > Microbacterium)
Projected from a reference pathway through KEGG orthologs, so not all of it need apply to this organism.
Only part of this genome's gene assignments is listed here.

Reaction sequence 1:
1. UDP => dUDP. dUDP + Thioredoxin disulfide + H2O <=> Thioredoxin + UDP (R02018, EC 1.17.4.1). Catalysed by ribonucleoside-diphosphate reductase alpha chain: nrdE (VC184_09525); ribonucleoside-diphosphate reductase beta chain: nrdF (VC184_09520).
2. dUDP <=> dUTP. ATP + dUDP <=> ADP + dUTP (R02331, EC 2.7.4.6). Catalysed by nucleoside-diphosphate kinase: ndk (VC184_07560).
3. dUTP => dUMP. dUTP + H2O <=> dUMP + Diphosphate (R02100, EC 3.6.1.23). Catalysed by dUTP diphosphatase: dut (VC184_06105).
4. dUMP => dTMP. 5,10-Methylenetetrahydrofolate + dUMP + NADPH + H+ <=> Tetrahydrofolate + dTMP + NADP+ (R06613, EC 2.1.1.148). Catalysed by thymidylate synthase (FAD): thyX (VC184_04745).
5. dTMP => dTDP. ATP + dTMP <=> ADP + dTDP (R02094, EC 2.7.4.9). Catalysed by dTMP kinase: tmk (VC184_10675).
6. dTDP <=> dTTP. ATP + dTDP <=> ADP + dTTP (R02093, EC 2.7.4.6). Catalysed by nucleoside-diphosphate kinase: ndk.

Reaction sequence 2:
1. ADP => dADP. dADP + Thioredoxin disulfide + H2O <=> Thioredoxin + ADP (R02017, EC 1.17.4.1). Catalysed by ribonucleoside-diphosphate reductase alpha chain: nrdE; ribonucleoside-diphosphate reductase beta chain: nrdF.
2. dADP => dATP. ATP + dADP <=> ADP + dATP (R01137, EC 2.7.4.6). Catalysed by nucleoside-diphosphate kinase: ndk.
3. New starting compound: GDP => dGDP. dGDP + Thioredoxin disulfide + H2O <=> GDP + Thioredoxin (R02019, EC 1.17.4.1). Catalysed by ribonucleoside-diphosphate reductase alpha chain: nrdE; ribonucleoside-diphosphate reductase beta chain: nrdF.
4. dGDP => dGTP. ATP + dGDP <=> ADP + dGTP (R01857, EC 2.7.4.6). Catalysed by nucleoside-diphosphate kinase: ndk.
5. New starting compound: CDP => dCDP. dCDP + Thioredoxin disulfide + H2O <=> Thioredoxin + CDP (R02024, EC 1.17.4.1). Catalysed by ribonucleoside-diphosphate reductase alpha chain: nrdE; ribonucleoside-diphosphate reductase beta chain: nrdF.
6. dCDP <=> dCTP. ATP + dCDP <=> ADP + dCTP (R02326, EC 2.7.4.6). Catalysed by nucleoside-diphosphate kinase: ndk.
7. New starting compound: UDP => dUDP. Reaction R02018 (nrdE, nrdF), as in step 1 of reaction sequence 1.
8. dUDP <=> dUTP. Reaction R02331 (ndk), as in step 2 of reaction sequence 1.

Reaction sequence 3 (genes listed for only part of it):
1. UMP <=> UDP. ATP + UMP <=> ADP + UDP (R00158, EC 2.7.4.22). Catalysed by uridylate kinase: pyrH (VC184_07140).
2. UDP <=> UTP. ATP + UDP <=> ADP + UTP (R00156, EC 2.7.4.6). Catalysed by nucleoside-diphosphate kinase: ndk.
3. UTP => CTP. Reaction R00571 or R00573.
4. CTP <=> CDP. ATP + CDP <=> ADP + CTP (R00570, EC 2.7.4.6). Catalysed by nucleoside-diphosphate kinase: ndk.

Further reactions:
  L-Glutamine => Carbamoyl phosphate. 2 ATP + L-Glutamine + HCO3- + H2O <=> 2 ADP + Orthophosphate + L-Glutamate + Carbamoyl phosphate (R00575, EC 6.3.5.5). Catalysed by carbamoyl-phosphate synthase large subunit: carB (VC184_08105); carbamoyl-phosphate synthase small subunit: carA (VC184_08110).
  Carbamoyl phosphate => N-Carbamoyl-L-aspartate. Carbamoyl phosphate + L-Aspartate <=> Orthophosphate + N-Carbamoyl-L-aspartate (R01397, EC 2.1.3.2). Catalysed by aspartate carbamoyltransferase catalytic subunit: VC184_08125.
  Orotate + 5-Phospho-alpha-D-ribose 1-diphosphate <=> Orotidine 5'-phosphate. Orotidine 5'-phosphate + Diphosphate <=> Orotate + 5-Phospho-alpha-D-ribose 1-diphosphate (R01870, EC 2.4.2.10). Catalysed by orotate phosphoribosyltransferase: pyrE (VC184_01900).
  Orotidine 5'-phosphate => UMP. Orotidine 5'-phosphate <=> UMP + CO2 (R00965, EC 4.1.1.23). Catalysed by orotidine-5'-phosphate decarboxylase: pyrF (VC184_08100).
  Uracil => UMP. UMP + Diphosphate <=> Uracil + 5-Phospho-alpha-D-ribose 1-diphosphate (R00966, EC 2.4.2.9). Catalysed by uracil phosphoribosyltransferase: upp (VC184_03450); pyrimidine operon attenuation protein / uracil phosphoribosyltransferase: pyrR (VC184_08130).
  UMP => Uridine. UMP + H2O <=> Uridine + Orthophosphate (R00963, EC 3.1.3.5). Catalysed by 5'-nucleotidase: VC184_01925.
  dUMP => dUDP. ATP + dUMP <=> ADP + dUDP (R02098, EC 2.7.4.9). Catalysed by dTMP kinase: tmk.
  dUMP => Deoxyuridine. dUMP + H2O <=> Deoxyuridine + Orthophosphate (R02102, EC 3.1.3.5). Catalysed by 5'-nucleotidase: VC184_01925.
  Deoxyuridine <=> Uracil. Deoxyuridine + Orthophosphate <=> Uracil + 2-Deoxy-D-ribose 1-phosphate (R02484, EC 2.4.2.4). Catalysed by thymidine phosphorylase: VC184_12340.
  dTMP => Thymidine. dTMP + H2O <=> Thymidine + Orthophosphate (R01569, EC 3.1.3.5). Catalysed by 5'-nucleotidase: VC184_01925.
  Thymidine <=> Thymine + 2-Deoxy-D-ribose 1-phosphate. Thymidine + Orthophosphate <=> Thymine + 2-Deoxy-D-ribose 1-phosphate (R01570, EC 2.4.2.4). Catalysed by thymidine phosphorylase: VC184_12340.
  CMP => Cytidine. CMP + H2O <=> Cytidine + Orthophosphate (R00511, EC 3.1.3.5). Catalysed by 5'-nucleotidase: VC184_01925.
  CMP <=> CDP. ATP + CMP <=> ADP + CDP (R00512, EC 2.7.4.25). Catalysed by CMP/dCMP kinase: cmk (VC184_13005).
  dCMP => Deoxycytidine. dCMP + H2O <=> Deoxycytidine + Orthophosphate (R01664, EC 3.1.3.5). Catalysed by 5'-nucleotidase: VC184_01925.
  dCMP <=> dCDP. ATP + dCMP <=> ADP + dCDP (R01665, EC 2.7.4.25). Catalysed by CMP/dCMP kinase: cmk.
  2'-Deoxy-5-hydroxymethylcytidine-5'-diphosphate => 2'-Deoxy-5-hydroxymethylcytidine-5'-triphosphate. 2'-Deoxy-5-hydroxymethylcytidine-5'-diphosphate + ATP <=> 2'-Deoxy-5-hydroxymethylcytidine-5'-triphosphate + ADP (R00139, EC 2.7.4.6). Catalysed by nucleoside-diphosphate kinase: ndk.
  Deoxycytidine => Deoxyuridine. Deoxycytidine + H2O <=> Deoxyuridine + Ammonia (R02485, EC 3.5.4.5). Catalysed by cytidine deaminase: VC184_12345.
  dCTP => dUTP. dCTP + H2O <=> dUTP + Ammonia (R02325, EC 3.5.4.13). Catalysed by dCTP deaminase: dcd (VC184_01735).
  Cytidine => Uridine. Cytidine + H2O <=> Uridine + Ammonia (R01878, EC 3.5.4.5). Catalysed by cytidine deaminase: VC184_12345.

Name of this pathway: Pyrimidine metabolism - Microbacterium plantarum
KEGG pathway mpln00240
Class: Metabolism > Nucleotide metabolism

Modules complete in this genome:
  Deoxyribonucleotide biosynthesis, ADP/GDP/CDP/UDP => dATP/dGTP/dCTP/dUTP (M00053)
  Pyrimidine deoxyribonucleotide biosynthesis, UDP => dTTP (M00938)
